Siroheme biosynthesis in Haloplanus vescus

Class: Porphyrin-containing compound metabolism. Proteins placed by automatic annotation (unreviewed entries).

Sub-pathway: sirohydrochlorin from precorrin-2
Step 1 of 1: precorrin-2 dehydrogenase (EC 1.3.1.76). Genes: SAMN04488065_2145 (A0A1H3Z5F5)
  precorrin-2 + NAD(+) = sirohydrochlorin + NADH + 2 H(+) [RHEA:15613]
